A KEGG organism pathway
Organism: Campylobacter blaseri (Prokaryotes > Bacteria > Campylobacterota > Campylobacter)
Derived from the reference map by orthology, which does not show that the pathway is active here.

## Reaction sequence 1 (genes listed for only part of it)
1) L-Aspartate => 4-Phospho-L-aspartate. ATP + L-Aspartate <=> ADP + 4-Phospho-L-aspartate (R00480, EC 2.7.2.4). Catalysed by aspartate kinase: lysC (CBLAS_0651).
2) 4-Phospho-L-aspartate => L-Aspartate 4-semialdehyde. L-Aspartate 4-semialdehyde + Orthophosphate + NADP+ <=> 4-Phospho-L-aspartate + NADPH + H+ (R02291, EC 1.2.1.11). Catalysed by aspartate-semialdehyde dehydrogenase: asd (CBLAS_1472).
3) L-Aspartate 4-semialdehyde => (2S,4S)-4-Hydroxy-2,3,4,5-tetrahydrodipicolinate. L-Aspartate 4-semialdehyde + Pyruvate <=> (2S,4S)-4-Hydroxy-2,3,4,5-tetrahydrodipicolinate + H2O (R10147, EC 4.3.3.7). Catalysed by 4-hydroxy-tetrahydrodipicolinate synthase: dapA (CBLAS_0866).
4) (2S,4S)-4-Hydroxy-2,3,4,5-tetrahydrodipicolinate => 2,3,4,5-Tetrahydrodipicolinate. 2,3,4,5-Tetrahydrodipicolinate + NAD+ + H2O <=> (2S,4S)-4-Hydroxy-2,3,4,5-tetrahydrodipicolinate + NADH + H+ (R04198, EC 1.17.1.8). Catalysed by 4-hydroxy-tetrahydrodipicolinate reductase: dapB (CBLAS_0184). Alternatively: 2,3,4,5-Tetrahydrodipicolinate + NADP+ + H2O <=> (2S,4S)-4-Hydroxy-2,3,4,5-tetrahydrodipicolinate + NADPH + H+ (R04199, EC 1.17.1.8). Catalysed by 4-hydroxy-tetrahydrodipicolinate reductase: dapB.
5) 2,3,4,5-Tetrahydrodipicolinate => N-Succinyl-2-L-amino-6-oxoheptanedioate. Succinyl-CoA + 2,3,4,5-Tetrahydrodipicolinate + H2O <=> CoA + N-Succinyl-2-L-amino-6-oxoheptanedioate (R04365, EC 2.3.1.117). Catalysed by 2,3,4,5-tetrahydropyridine-2,6-dicarboxylate N-succinyltransferase: dapD (CBLAS_1326).
6) N-Succinyl-2-L-amino-6-oxoheptanedioate <=> N-Succinyl-LL-2,6-diaminoheptanedioate. Reaction R04475. No gene is listed for this step.
7) N-Succinyl-LL-2,6-diaminoheptanedioate => LL-2,6-Diaminoheptanedioate. N-Succinyl-LL-2,6-diaminoheptanedioate + H2O <=> Succinate + LL-2,6-Diaminoheptanedioate (R02734, EC 3.5.1.18). Catalysed by succinyl-diaminopimelate desuccinylase: dapE (CBLAS_0468).
8) LL-2,6-Diaminoheptanedioate <=> meso-2,6-Diaminoheptanedioate (R02735, EC 5.1.1.7). Catalysed by diaminopimelate epimerase: dapF (CBLAS_0086).
9) meso-2,6-Diaminoheptanedioate => L-Lysine. meso-2,6-Diaminoheptanedioate <=> L-Lysine + CO2 (R00451, EC 4.1.1.20). Catalysed by diaminopimelate decarboxylase: lysA (CBLAS_0225).

## Further reactions
* meso-2,6-Diaminoheptanedioate => UDP-N-acetylmuramoyl-L-alanyl-gamma-D-glutamyl-meso-2,6-diaminopimelate. ATP + UDP-N-acetylmuramoyl-L-alanyl-D-glutamate + meso-2,6-Diaminoheptanedioate <=> ADP + Orthophosphate + UDP-N-acetylmuramoyl-L-alanyl-gamma-D-glutamyl-meso-2,6-diaminopimelate (R02788, EC 6.3.2.13). Catalysed by UDP-N-acetylmuramoyl-L-alanyl-D-glutamate--2,6-diaminopimelate ligase: murE (CBLAS_1720).
* UDP-N-acetylmuramoyl-L-alanyl-gamma-D-glutamyl-meso-2,6-diaminopimelate => UDP-N-acetylmuramoyl-L-alanyl-D-glutamyl-6-carboxy-L-lysyl-D-alanyl-D-alanine. ATP + UDP-N-acetylmuramoyl-L-alanyl-gamma-D-glutamyl-meso-2,6-diaminopimelate + D-Alanyl-D-alanine <=> ADP + Orthophosphate + UDP-N-acetylmuramoyl-L-alanyl-D-glutamyl-6-carboxy-L-lysyl-D-alanyl-D-alanine (R04617, EC 6.3.2.10). Catalysed by UDP-N-acetylmuramoyl-tripeptide--D-alanyl-D-alanine ligase: murF (CBLAS_0875).
* L-Homoserine <=> L-Aspartate 4-semialdehyde. L-Homoserine + NAD+ <=> L-Aspartate 4-semialdehyde + NADH + H+ (R01773, EC 1.1.1.3). Catalysed by homoserine dehydrogenase: hom (CBLAS_0178).
* L-Homoserine <=> L-Aspartate 4-semialdehyde. L-Homoserine + NADP+ <=> L-Aspartate 4-semialdehyde + NADPH + H+ (R01775, EC 1.1.1.3). Catalysed by homoserine dehydrogenase: hom.

This pathway is Lysine biosynthesis - Campylobacter blaseri.
KEGG pathway cbla00300
Class: Metabolism > Amino acid metabolism
